Hypericibacter-adhaerens (paromita98/RECONSTRUCTION-OF-GENOME-SCALE-METABOLIC-MODEL): cis-genanyl-CoA degradation
Organism: Hypericibacter adhaerens
5 reactions and 6 genes.

- 3-Hydroxy-3-(4-methylpent-3-en-1-yl)glutaryl-CoA <=> Acetate + 7-Methyl-3-oxo-6-octenoyl-CoA in the cytosol. 3-hydroxy-3-(4-methylpent-3-en-1-yl)glutaryl-CoA acetate-lyase (7-methyl-3-oxooct-6-enoyl-CoA-forming) (EC 4.1.3.4), encoded by NZ_CP042582_1_2126001_2126873. KEGG R08090; MetaNetX MNXR111669.
- ATP + CoA + Acetate => PPi + H+ + AMP + Acetyl-CoA in the cytosol. Acetate:CoA ligase (AMP-forming) (EC 6.2.1.1), encoded by NZ_CP042582_1_4419776_4417920 or NZ_CP042582_1_5473348_5471387 or NZ_CP042582_1_5735151_5733220. KEGG R00235; MetaNetX MNXR95413.
- ATP + Acetate => PPi + Acetyl adenylate in the cytosol. ATP:acetate adenylyltransferase (EC 6.2.1.1), encoded by NZ_CP042582_1_4419776_4417920 or NZ_CP042582_1_5473348_5471387 or NZ_CP042582_1_5735151_5733220. KEGG R00316; MetaNetX MNXR105307.
- CoA + Acetyl adenylate => H+ + AMP + Acetyl-CoA in the cytosol. acetyl adenylate:CoA acetyltransferase (EC 6.2.1.1), encoded by NZ_CP042582_1_4419776_4417920 or NZ_CP042582_1_5473348_5471387 or NZ_CP042582_1_5735151_5733220. KEGG R00236; MetaNetX MNXR105304.
- ATP + H2CO3 + Geranoyl-CoA <=> Phosphate + H+ + ADP + Isohexenyl-glutaconyl-CoA in the cytosol. geranoyl-CoA:carbon-dioxide ligase (ADP-forming) (EC 6.4.1.5), encoded by NZ_CP042582_1_2112442_2114421 and NZ_CP042582_1_2123568_2125187. KEGG R03494; MetaNetX MNXR108209.

Genes: NZ_CP042582_1_4419776_4417920, NZ_CP042582_1_5473348_5471387, NZ_CP042582_1_5735151_5733220, NZ_CP042582_1_2126001_2126873, NZ_CP042582_1_2112442_2114421, NZ_CP042582_1_2123568_2125187